A KEGG organism pathway
Organism: Cercocebus atys (sooty mangabey) (Eukaryotes > Animals > Mammals > Primates)
Projected from a reference pathway through KEGG orthologs, so not all of it need apply to this organism.

[Interactions and regulation (reference wiring, genes placed by orthology)]
- Acetylcholine activates CHRM1 group (CHRM1, CHRM2, CHRM3, CHRM4, CHRM5).
- L-Adrenaline/L-Noradrenaline activates ADRA1A group (ADRA1A, ADRA1B, ADRA1D, ADRA2A, ADRA2B, ADRA2C, ADRB1, ADRB2, ADRB3).
- Dopamine activates DRD1 group (DRD1, DRD2, DRD3, DRD4, DRD5).
- GHRL activates GHSR.
- 105576034 [KISS1] activates KISS1R.
- POMC activates MC1R group (MC1R, MC2R, MC3R, MC4R, MC5R).
- PRSS2 group (PRSS2, F2, PLG, CTSG, GZMA, 105584593 [PRSS1_2_3], 105584594 [PRSS1_2_3], 105584595 [PRSS1_2_3], 105584597 [PRSS1_2_3], 105584598 [PRSS1_2_3], 105584599 [PRSS1_2_3], 105584772 [PRSS1_2_3], 105584773 [PRSS1_2_3]) activates F2R group (F2R, F2RL1, F2RL2, F2RL3).
- UTS2/UTS2B activates UTS2R.
- AVP activates AVPR1A/AVPR1B/AVPR2.
- Anandamide/2-Arachidonoylglycerol activates CNR1/CNR2.
- 2-Acetyl-1-alkyl-sn-glycero-3-phosphocholine activates PTAFR.
- CALCA group (CALCA, CALCB, ADM, IAPP) activates CALCR/CALCRL.
- CRH group (CRH, UCN, UCN2, UCN3) activates CRHR1/CRHR2.
- Calcitonin activates CALCR/CALCRL.
- SLURP1 group (SLURP1, LYPD6, LYPD6B, LYNX1) activates CHRNA1 group (CHRNA1, CHRNA2, CHRNA4, CHRNA6, CHRNA7, CHRNA9, CHRNA10, CHRNB1, CHRNB2, CHRNB3, CHRNB4, CHRND, CHRNE, CHRNG, 105580987 [CHRNA3], 105571800 [CHRNA5]).
- N-Acetylaspartylglutamate activates GRIN1 group (GRIN1, GRIN2A, GRIN2B, GRIN2C, GRIN2D, GRIN3A, GRIN3B).
- 4-Aminobutanoate activates GABRA6 group (GABRA6, GABRA1, GABRA5, GABRA3, GABRA4, GABRA2, GABRB2, GABRB3, GABRB1, GABRD, GABRE, GABRG1, GABRG2, GABRG3, GABRP, GABRR3, GABRR2, GABRR1, GABRQ).
- Acetylcholine activates CHRNA1 group.
- Serotonin activates HTR1F group (HTR1F, HTR1B, HTR1E, HTR1D, HTR1A, HTR2A, HTR2B, HTR2C, HTR4, HTR5A, HTR6, HTR7, 105588141 [HTR5]).
- Histamine activates HRH1 group (HRH1, HRH2, HRH3, HRH4).
- Tyramine/Tryptamine/Octopamine activates TAAR1 group (TAAR1, TAAR5, TAAR6, TAAR8, TAAR9, 105600445 [TAAR], 105600446 [TAAR], 105600447 [TAAR]).
- MLN activates MLNR.
- NMU/NMS activates NMUR1/NMUR2.
- NPFF/NPVF activates NPFFR1/NPFFR2.
- PMCH activates MCHR1/MCHR2.
- GNRH1/GNRH2 activates GNRHR2/GNRHR.
- TRH activates TRHR.
- GIP activates GIPR.
- GCG activates GCGR.
- GCG activates GLP1R/GLP2R.
- ATP/UTP/ADP activates P2RX1 group (P2RX1, P2RX2, P2RX3, P2RX4, P2RX5, P2RX7, P2RX6).
- L-Glutamate activates GRIA1 group (GRIA1, GRIA2, GRIA3, GRIA4, GRIK1, GRIK2, GRIK3, GRIK4, GRIK5, GRID1, GRIN1, GRIN2A, GRIN2B, GRIN2C, GRIN2D, GRIN3A, GRIN3B, 105572348 [GRID2]).
- L-Aspartate activates GRIA1 group.
- L-Cysteate activates GRIA1 group.
- L-Homocysteic acid activates GRIA1 group.
- APELA activates APLNR.
- AGT activates AGTR1/AGTR2.
- APLN activates APLNR.
- NPY/PYY/PPY activates NPY1R group (NPY1R, NPY2R, NPY5R, GPR83, 105591418 [NPY4R], 105599821 [NPY6R]).
- NPB activates NPBWR1/NPBWR2.
- NPS activates NPSR1.
- FSHB/CGA activates FSHR.
- LHB/CGA activates LHCGR.
- TSHB/CGA activates TSHR.
- GPHA2/GPHB5 activates TSHR.
- Melatonin activates MTNR1A/MTNR1B/GPR50.
- 1-Acyl-sn-glycerol 3-phosphate activates LPAR4 group (LPAR4, LPAR1, LPAR2, LPAR3).
- GHRH activates GHRHR.
- PTH/PTH2 activates PTH1R/PTH2R.
- ADCYAP1 activates ADCYAP1R1.
- Glycine activates GLRA1 group (GLRA1, GLRA2, GLRA3, GLRB).
- beta-Alanine activates GLRA1 group.
- Taurine activates GLRA1 group.
- N-Arachidonyldopamine activates TRPV1.
- NMB/GRP activates NMBR/GRPR/BRS3.
- KNG1 activates BDKRB1/BDKRB2.
- C3 activates C3AR1.
- Bombesin activates NMBR/GRPR/BRS3.
- NTS activates NTSR1/NTSR2.
- POMC/PDYN activates OPRD1 group (OPRD1, OPRK1, OPRM1, OPRL1).
- Morphine activates OPRD1 group.
- Endomorphin-1/Endomorphin-2 activates OPRD1 group.
- Prostaglandin D2 activates PTGDR.
- Prostaglandin E2 activates PTGER1 group (PTGER1, PTGER2, PTGER3, PTGER4).
- Sphingosine 1-phosphate/Sphinganine 1-phosphate activates S1PR1 group (S1PR1, S1PR3, S1PR2, S1PR4, S1PR5).
- Leukotriene B4 activates LTB4R/LTB4R2.
- SCT activates SCTR.
- VIP activates VIPR1/VIPR2.
- N-Oleoyldopamine activates TRPV1.
- Anandamide activates TRPV1.
- Porphyrin activates TSPO2/TSPO.
- Palmitoylethanolamide activates TRPV1.
- C5 activates C5AR1.
- CCK activates CCKAR/CCKBR.
- Lipoxin A4 activates FPR1/FPR2/FPR3.
- OXT activates OXTR.
- SST/105580883 [CORT] activates SSTR1 group (SSTR1, SSTR2, SSTR3, SSTR4, SSTR5).
- HCRT activates HCRTR1/HCRTR2.
- Prostaglandin F2alpha activates PTGFR.
- Prostaglandin I2 activates PTGIR.
- Thromboxane A2 activates TBXA2R.
- AGT activates MAS1.
- RLN2 group (RLN2, RLN3, INSL3, INSL5) activates RXFP1 group (RXFP1, RXFP2, RXFP3, RXFP4).
- L-Glutamate/L-Aspartate/L-Cysteate activates GRM1 group (GRM1, GRM2, GRM3, GRM4, GRM5, GRM6, GRM7, GRM8).
- 105590745 [GH]/105590746 [GH]/105590765 [GH] activates GHR.
- Cortisol activates NR3C1.
- Triiodothyronine/Thyroxine activates THRA/THRB.
- EDN1/EDN2/EDN3 activates EDNRA/EDNRB.
- GAL activates GALR1/GALR2/GALR3.
- SPX activates GALR1/GALR2/GALR3.
- TAC1/TAC4 activates TACR1.
- TAC1 activates TACR2.
- TAC3 activates TACR3.
- Adenosine activates ADORA1/ADORA2A/ADORA2B.
- ATP/UTP/ADP activates P2RY2 group (P2RY2, P2RY1, P2RY4, P2RY6, LPAR6, P2RY10, LPAR4, GPR35, P2RY14, P2RY8, P2RY11, P2RY13).
- Leukotriene C4/Leukotriene D4/Leukotriene E4 activates CYSLTR1/CYSLTR2.
- 4-Aminobutanoate activates GABBR2/GABBR1/GPR156.
- LEP activates LEPR.
- PRL activates PRLR.
- Progesterone activates PGRMC2/PGRMC1.
- Progesterone activates PAQR9.
- Progesterone activates the complex of PGRMC2/PGRMC1 + TMEM97.

[Genes]
- PRSS2 (105584591): trypsin-2 [K01312; EC 3.4.21.4]
- 105584593: LOW QUALITY PROTEIN: putative trypsin-6 [K01312; EC 3.4.21.4]
- 105584594: trypsin-1-like [K01312; EC 3.4.21.4]
- 105584595: putative trypsin-6 isoform X1 [K01312; EC 3.4.21.4]
- 105584597: putative trypsin-6 [K01312; EC 3.4.21.4]
- 105584598: putative trypsin-6 [K01312; EC 3.4.21.4]
- 105584599: trypsin-2-like [K01312; EC 3.4.21.4]
- 105584772: trypsin-2-like [K01312; EC 3.4.21.4]
- 105584773: trypsin-2-like [K01312; EC 3.4.21.4]
- F2 (105592805): prothrombin isoform X1 [K01313; EC 3.4.21.5]
- PLG (105594241): plasminogen [K01315; EC 3.4.21.7]
- CTSG (105600217): cathepsin G [K01319; EC 3.4.21.20]
- GZMA (105582706): granzyme A [K01352; EC 3.4.21.78]
- KNG1 (105575221): kininogen-1 isoform X1 [K03898]
- F2R (105599189): proteinase-activated receptor 1 [K03914]
- BDKRB1 (105596657): B1 bradykinin receptor [K03915]
- BDKRB2 (105596655): B2 bradykinin receptor [K03916]
- C3 (105591872): complement C3 [K03990]
- C5 (105601300): complement C5 [K03994]
- C3AR1 (105587948): C3a anaphylatoxin chemotactic receptor [K04009]
- C5AR1 (105595203): C5a anaphylatoxin chemotactic receptor 1 [K04010]
- CHRM1 (105577528): muscarinic acetylcholine receptor M1 [K04129]
- CHRM2 (105589633): muscarinic acetylcholine receptor M2 [K04130]
- CHRM3 (105574914): muscarinic acetylcholine receptor M3 [K04131]
- CHRM4 (105592796): muscarinic acetylcholine receptor M4 [K04132]
- CHRM5 (105600623): muscarinic acetylcholine receptor M5 [K04133]
- ADRA1A (105579179): alpha-1A adrenergic receptor isoform X1 [K04135]
- ADRA1B (105581580): alpha-1B adrenergic receptor [K04136]
- ADRA1D (105582123): alpha-1D adrenergic receptor [K04137]
- ADRA2A (105577899): alpha-2A adrenergic receptor [K04138]
- ADRA2B (105583722): alpha-2B adrenergic receptor [K04139]
- ADRA2C (105585526): alpha-2C adrenergic receptor [K04140]
- ADRB1 (105577918): beta-1 adrenergic receptor [K04141]
- ADRB2 (105589856): beta-2 adrenergic receptor [K04142]
- ADRB3 (105590787): beta-3 adrenergic receptor [K04143]
- DRD1 (105581684): D(1A) dopamine receptor [K04144]
- DRD2 (105588670): D(2) dopamine receptor isoform X1 [K04145]
- DRD3 (105596287): D(3) dopamine receptor [K04146]
- DRD4 (105577204): D(4) dopamine receptor [K04147]
- HRH1 (105585787): histamine H1 receptor [K04149]
- HRH2 (105581689): histamine H2 receptor isoform X1 [K04150]
- HRH3 (105592364): histamine H3 receptor isoform X1 [K04151]
- HRH4 (105583900): histamine H4 receptor isoform X1 [K04152]
- HTR1F (105583587): 5-hydroxytryptamine receptor 1F [K04153]
- HTR1B (105588051): 5-hydroxytryptamine receptor 1B [K04153]
- HTR1E (105589010): 5-hydroxytryptamine receptor 1E [K04153]
- HTR1D (105595008): 5-hydroxytryptamine receptor 1D [K04153]
- HTR1A (105597614): 5-hydroxytryptamine receptor 1A [K04153]
- HTR2A (105587772): 5-hydroxytryptamine receptor 2A isoform X1 [K04157]
- HTR2B (105591599): 5-hydroxytryptamine receptor 2B isoform X1 [K04157]
- HTR2C (105598426): 5-hydroxytryptamine receptor 2C isoform X1 [K04157]
- HTR4 (105589855): 5-hydroxytryptamine receptor 4 isoform X1 [K04160]
- HTR5A (105573085): 5-hydroxytryptamine receptor 5A [K04161]
- 105588141: 5-hydroxytryptamine receptor 5B [K04161]
- HTR6 (105595060): 5-hydroxytryptamine receptor 6 [K04162]
- HTR7 (105587141): 5-hydroxytryptamine receptor 7 isoform X1 [K04163]
- AGTR1 (105587504): type-1 angiotensin II receptor isoform X1 [K04166]
- AGTR2 (105598411): type-2 angiotensin II receptor [K04167]
- NMBR (105600355): neuromedin-B receptor [K04168]
- GRPR (105574679): gastrin-releasing peptide receptor [K04169]
- BRS3 (105592677): bombesin receptor subtype-3 [K04170]
- FPR1 (105595378): fMet-Leu-Phe receptor [K04172]
- FPR2 (105595381): N-formyl peptide receptor 2 [K04173]
- FPR3 (105595385): N-formyl peptide receptor 3 isoform X1 [K04173]
- APLNR (105600802): apelin receptor [K04174]
- CCKAR (105578976): cholecystokinin receptor type A [K04194]
- CCKBR (105575058): gastrin/cholecystokinin type B receptor isoform X1 [K04195]
- EDNRA (105580737): endothelin-1 receptor isoform X1 [K04197]
- EDNRB (105597934): LOW QUALITY PROTEIN: endothelin B receptor [K04198]
- MC1R (105595743): melanocyte-stimulating hormone receptor [K04199]
- MC2R (105598919): adrenocorticotropic hormone receptor [K04200]
- MC3R (105585356): melanocortin receptor 3 [K04201]
- MC4R (105589987): melanocortin receptor 4 [K04202]
- MC5R (105598920): melanocortin receptor 5 [K04203]
- NPY1R (105597865): neuropeptide Y receptor type 1 [K04204]
- NPY2R (105597901): neuropeptide Y receptor type 2 [K04205]
- 105591418: neuropeptide Y receptor type 4 [K04206]
- NPY5R (105597866): neuropeptide Y receptor type 5 [K04207]
- 105599821: LOW QUALITY PROTEIN: putative neuropeptide Y receptor type 6 [K04208]
- GPR83 (105594140): probable G-protein coupled receptor 83 isoform X1 [K04210]
- NTSR1 (105592350): neurotensin receptor type 1 [K04211]
- NTSR2 (105578620): neurotensin receptor type 2 isoform X1 [K04212]
- OPRD1 (105594868): delta-type opioid receptor [K04213]
- OPRK1 (105592132): kappa-type opioid receptor isoform X1 [K04214]
- OPRM1 (105588864): mu-type opioid receptor isoform X1 [K04215]
- OPRL1 (105592288): nociceptin receptor [K04216]
- SSTR1 (105589092): somatostatin receptor type 1 [K04217]
- SSTR2 (105577782): somatostatin receptor type 2 [K04218]
- SSTR3 (105575820): somatostatin receptor type 3 [K04219]
- SSTR4 (105581991): somatostatin receptor type 4 [K04220]
- SSTR5 (105574113): somatostatin receptor type 5 [K04221]
- TACR1 (105596878): substance-P receptor [K04222]
- TACR2 (105597260): substance-K receptor isoform X1 [K04223]
- TACR3 (105571386): neuromedin-K receptor [K04224]
- AVPR1A (105600547): vasopressin V1a receptor [K04226]
- AVPR1B (105576573): vasopressin V1b receptor [K04227]
- AVPR2 (105598724): vasopressin V2 receptor isoform X1 [K04228]
- OXTR (105585741): oxytocin receptor [K04229]
- GALR1 (105596496): galanin receptor type 1 isoform X1 [K04230]
- GALR2 (105577702): galanin receptor type 2 isoform X1 [K04231]
- GALR3 (105575843): galanin receptor type 3 [K04232]
- F2RL1 (105599188): proteinase-activated receptor 2 isoform X1 [K04234]
- F2RL2 (105599190): proteinase-activated receptor 3 [K04235]
- F2RL3 (105601651): proteinase-activated receptor 4 isoform X1 [K04236]
- HCRTR1 (105595098): orexin receptor type 1 [K04238]
- HCRTR2 (105590090): orexin receptor type 2 isoform X1 [K04239]
- NPFFR1 (105597275): neuropeptide FF receptor 1 isoform X1 [K04240]
- UTS2R (105588558): urotensin-2 receptor [K04241]
- FSHR (105590624): follicle-stimulating hormone receptor isoform X1 [K04247]
- LHCGR (105590623): lutropin-choriogonadotropic hormone receptor [K04248]
- TSHR (105590920): thyrotropin receptor isoform X1 [K04249]
- PTGER1 (105601588): prostaglandin E2 receptor EP1 subtype isoform X1 [K04258]
- PTGER2 (105586619): prostaglandin E2 receptor EP2 subtype [K04259]
- PTGER3 (105595869): prostaglandin E2 receptor EP3 subtype isoform X1 [K04260]
- PTGER4 (105583462): prostaglandin E2 receptor EP4 subtype [K04261]
- PTGFR (105595818): prostaglandin F2-alpha receptor isoform X1 [K04262]
- PTGIR (105595187): prostacyclin receptor isoform X1 [K04263]
- TBXA2R (105591785): thromboxane A2 receptor [K04264]
- ADORA1 (105575750): adenosine receptor A1 [K04265]
- ADORA2A (105576116): adenosine receptor A2a isoform X1 [K04266]
- ADORA2B (105571937): adenosine receptor A2b [K04267]
- P2RY2 (105578777): P2Y purinoceptor 2 [K04269]
- P2RY1 (105597712): P2Y purinoceptor 1 [K04270]
- P2RY4 (105586136): P2Y purinoceptor 4 [K04271]
- P2RY6 (105578775): P2Y purinoceptor 6 [K04272]
- LPAR6 (105587763): lysophosphatidic acid receptor 6 [K04273]
- P2RY10 (105596155): putative P2Y purinoceptor 10 [K04274]
- LPAR4 (105596153): lysophosphatidic acid receptor 4 [K04275]
- GPR35 (105577511): G-protein coupled receptor 35 [K04276]
- CNR1 (105588994): cannabinoid receptor 1 [K04277]
- CNR2 (105594989): cannabinoid receptor 2 [K04278]
- PTAFR (105594885): platelet-activating factor receptor [K04279]
- GNRHR2 (105592861): LOW QUALITY PROTEIN: gonadotropin-releasing hormone II receptor-like [K04280]
- GNRHR (105596089): gonadotropin-releasing hormone receptor isoform X1 [K04280]
- TRHR (105584508): thyrotropin-releasing hormone receptor [K04282]
- GHSR (105586080): growth hormone secretagogue receptor type 1 [K04284]
- MTNR1A (105594267): melatonin receptor type 1A [K04285]
- MTNR1B (105594125): melatonin receptor type 1B [K04286]
- GPR50 (105595486): melatonin-related receptor isoform X1 [K04287]
- S1PR1 (105590129): sphingosine 1-phosphate receptor 1 [K04288]
- LPAR1 (105595544): lysophosphatidic acid receptor 1 isoform X1 [K04289]
- S1PR3 (105584276): sphingosine 1-phosphate receptor 3 [K04290]
- LPAR2 (105601742): lysophosphatidic acid receptor 2 [K04291]
- S1PR2 (105571281): LOW QUALITY PROTEIN: sphingosine 1-phosphate receptor 2 [K04292]
- S1PR4 (105591771): sphingosine 1-phosphate receptor 4 [K04293]
- LPAR3 (105593574): lysophosphatidic acid receptor 3 [K04294]
- S1PR5 (105601448): sphingosine 1-phosphate receptor 5 [K04295]
- LTB4R (105600227): leukotriene B4 receptor 1 [K04296]
- LTB4R2 (105600231): leukotriene B4 receptor 2 [K04297]
- P2RY14 (105597517): P2Y purinoceptor 14 [K04299]
- MAS1 (105581319): proto-oncogene Mas [K04303]
- RXFP1 (105597879): relaxin receptor 1 isoform X1 [K04306]
- RXFP2 (105587900): relaxin receptor 2 [K04307]
- PRLHR (105577962): prolactin-releasing peptide receptor [K04314]
- MCHR1 (105572615): melanin-concentrating hormone receptor 1 [K04320]
- CYSLTR1 (105596149): cysteinyl leukotriene receptor 1 [K04322]
- CYSLTR2 (105587758): cysteinyl leukotriene receptor 2 isoform X1 [K04323]
- PTGDR (105586620): prostaglandin D2 receptor isoform X1 [K04332]
- CALCR (105592176): calcitonin receptor isoform X1 [K04576]
- CALCRL (105579926): calcitonin gene-related peptide type 1 receptor [K04577]
- CRHR1 (105585760): corticotropin-releasing factor receptor 1 isoform X1 [K04578]
- CRHR2 (105596184): corticotropin-releasing factor receptor 2 isoform X1 [K04579]
- GIPR (105595156): gastric inhibitory polypeptide receptor [K04580]
- GLP1R (105592300): glucagon-like peptide 1 receptor [K04581]
- GLP2R (105581592): glucagon-like peptide 2 receptor isoform X1 [K04582]
- GCGR (105588596): glucagon receptor isoform X1 [K04583]
- GHRHR (105596223): growth hormone-releasing hormone receptor isoform X1 [K04584]
- PTH1R (105573618): parathyroid hormone/parathyroid hormone-related peptide receptor isoform X1 [K04585]
- PTH2R (105580122): LOW QUALITY PROTEIN: parathyroid hormone 2 receptor [K04586]
- ADCYAP1R1 (105596271): pituitary adenylate cyclase-activating polypeptide type I receptor isoform X1 [K04587]
- SCTR (105588124): secretin receptor isoform X1 [K04588]
- VIPR1 (105573851): vasoactive intestinal polypeptide receptor 1 isoform X1 [K04589]
- VIPR2 (105591472): vasoactive intestinal polypeptide receptor 2 isoform X1 [K04590]
- GRM1 (105588798): metabotropic glutamate receptor 1 isoform X1 [K04603]
- GRM5 (105592965): metabotropic glutamate receptor 5 isoform X1 [K04604]
- GRM2 (105574284): metabotropic glutamate receptor 2 [K04605]
- GRM3 (105595512): metabotropic glutamate receptor 3 [K04606]
- GRM4 (105593189): metabotropic glutamate receptor 4 isoform X1 [K04607]
- GRM6 (105590396): metabotropic glutamate receptor 6 [K04608]
- GRM7 (105585735): metabotropic glutamate receptor 7 isoform X1 [K04609]
- GRM8 (105598529): metabotropic glutamate receptor 8 isoform X1 [K04610]
- GABBR2 (105593043): gamma-aminobutyric acid type B receptor subunit 2 [K04615]
- GABBR1 (105600882): gamma-aminobutyric acid type B receptor subunit 1 isoform X1 [K04615]
- GPR156 (105589743): probable G-protein coupled receptor 156 isoform X1 [K04617]
- CHRNA1 (105579830): acetylcholine receptor subunit alpha [K04803]
- CHRNA2 (105579175): neuronal acetylcholine receptor subunit alpha-2 [K04804]
- 105580987: neuronal acetylcholine receptor subunit alpha-3 [K04805]
- CHRNA4 (105592325): neuronal acetylcholine receptor subunit alpha-4 isoform X1 [K04806]
- 105571800: neuronal acetylcholine receptor subunit alpha-5 isoform X1 [K04807]
- CHRNA6 (105595750): neuronal acetylcholine receptor subunit alpha-6 isoform X1 [K04808]
- CHRNA7 (105600294): neuronal acetylcholine receptor subunit alpha-7 isoform X1 [K04809]
- CHRNA9 (105584831): neuronal acetylcholine receptor subunit alpha-9 [K04810]
- CHRNA10 (105578808): neuronal acetylcholine receptor subunit alpha-10 [K04811]
- CHRNB1 (105582428): acetylcholine receptor subunit beta isoform X1 [K04812]
- CHRNB2 (105593500): neuronal acetylcholine receptor subunit beta-2 isoform X1 [K04813]
- CHRNB3 (105595751): neuronal acetylcholine receptor subunit beta-3 [K04814]
- CHRNB4 (105571789): neuronal acetylcholine receptor subunit beta-4 isoform X1 [K04815]
- CHRND (105591626): acetylcholine receptor subunit delta isoform X1 [K04816]
- CHRNE (105583452): acetylcholine receptor subunit epsilon isoform X1 [K04817]
- CHRNG (105591627): acetylcholine receptor subunit gamma [K04818]
- TAAR1 (105600444): trace amine-associated receptor 1 [K05051]
- 105600445: trace amine-associated receptor 2 [K05051]
- 105600446: trace amine-associated receptor 3 [K05051]
- 105600447: trace amine-associated receptor 4 [K05051]
- TAAR5 (105600448): trace amine-associated receptor 5 [K05051]
- TAAR6 (105600449): trace amine-associated receptor 6 [K05051]
- TAAR8 (105600450): LOW QUALITY PROTEIN: trace amine-associated receptor 8 [K05051]
- TAAR9 (105600451): LOW QUALITY PROTEIN: trace amine-associated receptor 9 [K05051]
- NMUR1 (105591609): neuromedin-U receptor 1 [K05052]
- NMUR2 (105589911): neuromedin-U receptor 2 [K05053]
- MCHR2 (105588933): melanin-concentrating hormone receptor 2 isoform X1 [K05054]
- LEPR (105595911): leptin receptor isoform X1 [K05062]
- GHR (105583480): growth hormone receptor isoform X1 [K05080]
- PRLR (105583415): prolactin receptor [K05081]
- GABRA6 (105581597): gamma-aminobutyric acid receptor subunit alpha-6 isoform X1 [K05175]
- GABRA1 (105581598): gamma-aminobutyric acid receptor subunit alpha-1 [K05175]
- GABRA5 (105592989): gamma-aminobutyric acid receptor subunit alpha-5 isoform X1 [K05175]
- GABRA3 (105595472): gamma-aminobutyric acid receptor subunit alpha-3 [K05175]
- GABRA4 (105596114): gamma-aminobutyric acid receptor subunit alpha-4 isoform X1 [K05175]
- GABRA2 (105596139): LOW QUALITY PROTEIN: gamma-aminobutyric acid receptor subunit alpha-2 [K05175]
- GABRB2 (105581596): gamma-aminobutyric acid receptor subunit beta-2 isoform X1 [K05181]
- GABRB3 (105592990): gamma-aminobutyric acid receptor subunit beta-3 isoform X1 [K05181]
- GABRB1 (105596113): gamma-aminobutyric acid receptor subunit beta-1 isoform X1 [K05181]
- GABRD (105594438): gamma-aminobutyric acid receptor subunit delta [K05184]
- GABRE (105595475): gamma-aminobutyric acid receptor subunit epsilon [K05185]
- GABRG1 (105571335): gamma-aminobutyric acid receptor subunit gamma-1 isoform X1 [K05186]
- GABRG2 (105581602): gamma-aminobutyric acid receptor subunit gamma-2 isoform X1 [K05186]
- GABRG3 (105592987): gamma-aminobutyric acid receptor subunit gamma-3 [K05186]
- GABRP (105581642): gamma-aminobutyric acid receptor subunit pi isoform X1 [K05189]
- GABRR3 (105583560): gamma-aminobutyric acid receptor subunit rho-3 [K05190]
- GABRR2 (105588984): gamma-aminobutyric acid receptor subunit rho-2 isoform X1 [K05190]
- GABRR1 (105588986): gamma-aminobutyric acid receptor subunit rho-1 isoform X1 [K05190]
- GABRQ (105595471): gamma-aminobutyric acid receptor subunit theta [K05192]
- GLRA1 (105589915): glycine receptor subunit alpha-1 isoform X1 [K05193]
- GLRA2 (105574695): glycine receptor subunit alpha-2 isoform X1 [K05194]
- GLRA3 (105597784): glycine receptor subunit alpha-3 isoform X1 [K05195]
- GLRB (105597888): glycine receptor subunit beta [K05196]
- GRIA1 (105589917): glutamate receptor 1 isoform X1 [K05197]
- GRIA2 (105597886): glutamate receptor 2 isoform X1 [K05198]
- GRIA3 (105586308): glutamate receptor 3 isoform X1 [K05199]
- GRIA4 (105588750): glutamate receptor 4 isoform X1 [K05200]
- GRIK1 (105571862): glutamate receptor ionotropic, kainate 1 isoform X1 [K05201]
- GRIK2 (105588928): glutamate receptor ionotropic, kainate 2 isoform X1 [K05202]
- GRIK3 (105594753): glutamate receptor ionotropic, kainate 3 isoform X1 [K05203]
- GRIK4 (105582526): glutamate receptor ionotropic, kainate 4 isoform X1 [K05204]
- GRIK5 (105598045): glutamate receptor ionotropic, kainate 5 isoform X1 [K05205]
- GRID1 (105593679): glutamate receptor ionotropic, delta-1 isoform X1 [K05206]
- 105572348: glutamate receptor ionotropic, delta-2 isoform X1 [K05207]
- GRIN1 (105580611): glutamate receptor ionotropic, NMDA 1 isoform X1 [K05208]
- GRIN2A (105572154): glutamate receptor ionotropic, NMDA 2A [K05209]
- GRIN2B (105585127): glutamate receptor ionotropic, NMDA 2B isoform X1 [K05210]
- GRIN2C (105577760): glutamate receptor ionotropic, NMDA 2C isoform X1 [K05211]
- GRIN2D (105595236): LOW QUALITY PROTEIN: glutamate receptor ionotropic, NMDA 2D [K05212]
- GRIN3A (105593015): glutamate receptor ionotropic, NMDA 3A isoform X1 [K05213]
- GRIN3B (105591697): glutamate receptor ionotropic, NMDA 3B [K05214]
- P2RX1 (105583769): P2X purinoceptor 1 isoform X1 [K05215]
- P2RX2 (105600723): P2X purinoceptor 2 isoform X1 [K05216]
- P2RX3 (105600798): P2X purinoceptor 3 [K05217]
- P2RX4 (105590958): P2X purinoceptor 4 isoform X1 [K05218]
- P2RX5 (105584627): P2X purinoceptor 5 [K05219]
- P2RX7 (105590960): P2X purinoceptor 7 [K05220]
- P2RX6 (105598256): LOW QUALITY PROTEIN: P2X purinoceptor 6 [K05221]
- TRPV1 (105583822): transient receptor potential cation channel subfamily V member 1 isoform X1 [K05222]
- NMB (105574026): neuromedin B [K05223]
- GRP (105589979): gastrin-releasing peptide [K05224]
- APLN (105586278): apelin [K05225]
- CCK (105573856): cholecystokinin [K05226]
- EDN3 (105585308): endothelin-3 [K05227]
- POMC (105578520): pro-opiomelanocortin [K05228]
- PMCH (105573310): pro-melanin-concentrating hormone [K05229]
- NPY (105595546): pro-neuropeptide Y [K05232]
- PYY (105584948): peptide YY [K05233]
- PPY (105584938): pancreatic polypeptide [K05234]
- NTS (105581109): neurotensin [K05235]
- SST (105575206): somatostatin [K05237]
- 105580883: cortistatin [K05238]
- TAC1 (105592211): tachykinin 1 [K05239]
- TAC3 (105587274): tachykinin 3 [K05240]
- TAC4 (105594306): tachykinin 4 [K05241]
- AVP (105582406): vasopressin-neurophysin 2-copeptin [K05242]
- OXT (105582154): oxytocin-neurophysin 1 [K05243]
- GAL (105577321): galanin [K05244]
- HCRT (105579665): hypocretin (orexin) neuropeptide [K05246]
- NPFF (105580263): neuropeptide FF-amide peptide [K05247]
- UTS2 (105580917): urotensin 2 [K05248]
- NMU (105591979): neuromedin U [K05249]
- FSHB (105586751): follitropin subunit beta [K05250]
- TSHB (105596339): thyrotropin subunit beta [K05251]
- GNRH1 (105579193): progonadoliberin-1 isoform X1 [K05252]
- GNRH2 (105582156): progonadoliberin-2 isoform X1 [K05252]
- TRH (105585837): thyrotropin-releasing hormone [K05253]
- GHRL (105585781): ghrelin [K05254]
- CRH (105585217): corticoliberin [K05256]
- UCN2 (105573659): urocortin 2/3 [K05257]
- UCN3 (105597441): urocortin 2/3 [K05257]
- GIP (105579469): gastric inhibitory polypeptide [K05258]
- GCG (105576047): glucagon [K05259]
- GHRH (105582357): growth hormone-releasing hormone [K05260]
- PTH (105595713): parathyroid hormone [K05261]
- ADCYAP1 (105583951): LOW QUALITY PROTEIN: pituitary adenylate cyclase-activating polypeptide [K05262]
- SCT (105577205): secretin [K05263]
- VIP (105588857): vasoactive intestinal peptide [K05264]
- MLN (105593219): motilin [K05265]
- MLNR (105587756): motilin receptor [K05266]
- NPB (105588587): preproneuropeptide B [K05267]
- NPBWR1 (105592130): neuropeptides B/W receptor type 1 [K05268]
- LEP (105598538): leptin [K05424]
- 105590745: growth hormone [K05438]
- 105590746: growth hormone [K05438]
- 105590765: growth hormone [K05438]
- PRL (105572608): prolactin isoform X1 [K05439]
- THRA (105579570): thyroid hormone receptor alpha [K05547]
- TSPO2 (105592153): translocator protein [K05770]
- TSPO (105598314): translocator protein [K05770]
- NR3C1 (105599952): glucocorticoid receptor [K05771]
- DRD5 (105579066): D(1B) dopamine receptor [K05840]
- IAPP (105585070): islet amyloid polypeptide [K08039]
- THRB (105578283): thyroid hormone receptor beta [K08362]
- KISS1R (105591694): kiSS-1 receptor [K08374]
- NPFFR2 (105596216): neuropeptide FF receptor 2 [K08375]
- NPSR1 (105596598): neuropeptide S receptor isoform X1 [K08376]
- NPBWR2 (105592286): neuropeptides B/W receptor type 2 [K08377]
- QRFPR (105571508): pyroglutamylated RFamide peptide receptor isoform X1 [K08378]
- P2RY8 (105574780): P2Y purinoceptor 8 [K08386]
- P2RY11 (105601431): P2Y purinoceptor 11 [K08387]
- P2RY13 (105597506): P2Y purinoceptor 13 [K08388]
- RXFP3 (105585020): relaxin-3 receptor 1 [K08397]
- RXFP4 (105594497): relaxin-3 receptor 2 [K08398]
- LHB (105595269): lutropin subunit beta isoform X1 [K08521]
- CGA (105589009): glycoprotein hormones alpha chain [K08522]
- AGT (105574840): angiotensinogen [K09821]
- CALCA (105595725): calcitonin [K12332]
- CALCB (105595727): calcitonin [K12332]
- ADM (105595689): adrenomedullin [K12333]
- PDYN (105582173): proenkephalin B (prodynorphin) [K15840]
- EDN1 (105572544): endothelin-1 [K16366]
- EDN2 (105594678): endothelin-2 [K16367]
- PGRMC2 (105587416): membrane-associated progesterone receptor component [K17278]
- PGRMC1 (105598391): membrane-associated progesterone receptor component [K17278]
- RLN2 (105584093): relaxin 1/2 [K21998]
- INSL3 (105601678): insulin-like 3 [K21999]
- RLN3 (105601575): relaxin 3 [K22000]
- INSL5 (105595906): insulin-like 5 [K22001]
- 105576034: metastasis-suppressor KiSS-1 [K23140]
- UCN (105578466): urocortin [K23142]
- PTH2 (105595286): tuberoinfundibular peptide of 39 residues [K23143]
- SLURP1 (105581182): secreted Ly-6/uPAR-related protein 1 [K23681]
- UTS2B (105575277): urotensin-2B [K24267]
- APELA (105597854): apelin receptor early endogenous ligand [K25355]
- LYPD6 (105575964): Ly-6/uPAR domain-containing protein 6 [K25367]
- LYPD6B (105575962): Ly-6/uPAR domain-containing protein 6B [K25368]
- LYNX1 (105581184): Ly-6/neurotoxin-like protein 1 [K25369]
- GPHA2 (105577468): glycoprotein hormone alpha-2 [K25483]
- GPHB5 (105582811): glycoprotein hormone beta-5 [K25484]
- NMS (105583746): neuromedin S [K25690]
- NPS (105600280): neuropeptide S [K25691]
- NPVF (105595655): pro-FMRFamide-related neuropeptide VF [K25692]
- SPX (105585063): spexin [K25694]
- PAQR9 (105586336): membrane progestin receptor epsilon [K26170]
- TMEM97 (105591510): transmembrane protein 97 isoform X1 [K26171]
- OGFRL1 (105589184): opioid growth factor receptor-like protein 1 isoform X1 [K27951]
- OGFR (105592345): opioid growth factor receptor isoform X1 [K27951]

The pathway described above: Neuroactive ligand-receptor interaction - Cercocebus atys (sooty mangabey)
KEGG pathway caty04080
Class: Environmental Information Processing > Signaling molecules and interaction
